Organism: Actinomyces gaoshouyii. Proteins placed by automatic annotation (unreviewed entries).

Sub-pathway: 1,4-dihydroxy-2-naphthoate from chorismate
Step 2 of 7: 2-succinyl-5-enolpyruvyl-6-hydroxy-3-cyclohexene-1-carboxylic-acid synthase (EC 2.2.1.9). Genes: menD (GCM10011612_04840, A0A8H9HCR0)
  isochorismate + 2-oxoglutarate + H(+) = 5-enolpyruvoyl-6-hydroxy-2-succinyl-cyclohex-3-ene-1-carboxylate + CO2 [RHEA:25593]
Step 4 of 7: o-succinylbenzoate synthase (EC 4.2.1.113). Genes: menC (GCM10011612_04830, A0A8H9H8L7)
  (1R,6R)-6-hydroxy-2-succinyl-cyclohexa-2,4-diene-1-carboxylate = 2-succinylbenzoate + H2O [RHEA:10196]
Step 6 of 7: 1,4-dihydroxy-2-naphthoyl-CoA synthase (EC 4.1.3.36). Genes: menB (GCM10011612_04810, A0A8H9LKW1)
  2-succinylbenzoyl-CoA + H(+) = 1,4-dihydroxy-2-naphthoyl-CoA + H2O [RHEA:26562]

Pathway: 1,4-dihydroxy-2-naphthoate biosynthesis (quinol/quinone metabolism) in Actinomyces gaoshouyii.
